MapMan bin: Protein modification > phosphorylation > CAMK protein kinase superfamily > SNF1-related SnRK1 kinase complex
Species: Spirodela polyrhiza
Database: MapMan bin assignment (MapMan store resource 545)
Identifier: 18.4.5.1
Parent bin: Protein modification > phosphorylation > CAMK protein kinase superfamily
Child terms with annotated genes: Protein modification > phosphorylation > CAMK protein kinase superfamily > SNF1-related SnRK1 kinase complex > catalytic subunit alpha (2); Protein modification > phosphorylation > CAMK protein kinase superfamily > SNF1-related SnRK1 kinase complex > regulatory subunit beta (4); Protein modification > phosphorylation > CAMK protein kinase superfamily > SNF1-related SnRK1 kinase complex > regulatory subunit gamma (2); Protein modification > phosphorylation > CAMK protein kinase superfamily > SNF1-related SnRK1 kinase complex > regulatory subunit betagamma (2)

Protein modification > phosphorylation > CAMK protein kinase superfamily > SNF1-related SnRK1 kinase complex > catalytic subunit alpha (2):
- spipo17g0019400
- spipo1g0092900

Protein modification > phosphorylation > CAMK protein kinase superfamily > SNF1-related SnRK1 kinase complex > regulatory subunit beta (4):
- spipo3g0100900
- spipo9g0019600
- spipo17g0040500
- spipo1g0025900

Protein modification > phosphorylation > CAMK protein kinase superfamily > SNF1-related SnRK1 kinase complex > regulatory subunit gamma (2):
- spipo14g0008800
- spipo4g0052200

Protein modification > phosphorylation > CAMK protein kinase superfamily > SNF1-related SnRK1 kinase complex > regulatory subunit betagamma (2):
- spipo3g0039700
- spipo6g0000500
